Gluconeogenesis in Leucocoprinus leucothites

Class: Carbohydrate biosynthesis. Proteins placed by automatic annotation (unreviewed entries).

Member: phosphoenolpyruvate carboxykinase (ATP) (EC 4.1.1.49). Genes: D9756_007450 (A0A8H5D3A5)
  oxaloacetate + ATP = phosphoenolpyruvate + ADP + CO2 [RHEA:18617]
Member: pyruvate carboxylase (EC 6.4.1.1). Genes: D9756_002557 (A0A8H5LMI7)
  hydrogencarbonate + pyruvate + ATP = oxaloacetate + ADP + phosphate + H(+) [RHEA:20844]
Other members. Genes: D9756_007066 (A0A8H5D7P7)
